Amino Acid Metabolism in Pediococcus inopinatus DSM 20285
Subsystem of EMBL GEMs Pediococcus inopinatus DSM 20285, a genome-scale metabolic model of Pediococcus inopinatus DSM 20285. It holds 5 reactions and 1 gene.
The model file names no subsystems; reactions are grouped by the subsystem or pathway that their identifiers have in BiGG, VMH, KEGG or MetaCyc, so a group may be only a fragment of its pathway.

1. Carboxyspermidine dehydrogenase, EC 1.5.1.43
   L-Aspartate 4-semialdehyde + H+ + Nicotinamide adenine dinucleotide phosphate - reduced + Putrescine → H2O + Nicotinamide adenine dinucleotide phosphate + Carboxyspermidine  (cytosol)

2. Carboxynorspermidine decarboxylase, EC 4.1.1.96
   H+ + Carboxyspermidine → CO2 + Spermidine  (cytosol)

3. Phenylacetate-CoA ligase (hydroxyphenylacetate), EC 6.2.1.-
   ATP + Coenzyme A + 4-Hydroxyphenylacetate → AMP + Diphosphate + 4 Hydroxyphenylacetyl CoA C29H42N7O18P3S  (cytosol)

4. Pyridoxal-5-phosphate synthase
   Glyceraldehyde 3-phosphate + L-Glutamine + Alpha-D-Ribose 5-phosphate → L-Glutamate + H+ + 3 H2O + Phosphate + Pyridoxal 5'-phosphate  (cytosol)

5. Ornithine transacetylase, EC 2.3.1.35
   N2-Acetyl-L-ornithine + L-Glutamate ⇌ N-Acetyl-L-glutamate + Ornithine  (cytosol)
   Genes: WP_057774249.1